Signaling by NOTCH

Organism: Xenopus tropicalis
Source: Reactome R-XTR-157118; GO: Notch signaling pathway (GO:0007219)

Inferred computationally, by protein orthology, from the curated human pathway; names of forms and residue numbers follow that pathway's proteins.

References, PMID: 11112321, 10221902, 10889061, 14986688

Part of: Signaling Pathways
Sub-pathways:
- Signaling by NOTCH1
- Signaling by NOTCH3
- Signaling by NOTCH2
- Pre-NOTCH Expression and Processing

Members (sub-pathways included) (25): aph1a, dtx1, dtx2, dtx4, egf, egfr, furin, itch, maml1, maml2, maml3, mamld1, mdk, ncstn, notch1, psen1, psen2, psenen, rbpj, rps27a, tmed2, uba52, ubc, wwp2, ybx1